Phosphatidylglycerol biosynthesis in Desulfurella amilsii

Class: Phospholipid metabolism. Proteins placed by automatic annotation (unreviewed entries).

Other members. Genes: DESAMIL20_1460 (A0A1X4XWJ8)
